Fatty acid degradation - Thalassococcus sp. S3
KEGG pathway thaa00071
Organism: Thalassococcus sp. S3 (Prokaryotes > Bacteria > Alphaproteobacteria > Thalassococcus)
Derived from the reference map by orthology, which does not show that the pathway is active here.
Class: Metabolism > Lipid metabolism

## beta-Oxidation (module M00087, complete in this genome)
1) Palmitoyl-CoA => trans-Hexadec-2-enoyl-CoA. Palmitoyl-CoA + FAD <=> trans-Hexadec-2-enoyl-CoA + FADH2 (R01279, EC 1.3.8.7, 1.3.8.8). Catalysed by acyl-CoA dehydrogenase: CFI11_00415, CFI11_00820, CFI11_11850; long-chain-acyl-CoA dehydrogenase: CFI11_07465.
2) trans-Hexadec-2-enoyl-CoA <=> (S)-3-Hydroxyhexadecanoyl-CoA. (S)-3-Hydroxyhexadecanoyl-CoA <=> trans-Hexadec-2-enoyl-CoA + H2O (R04738, EC 4.2.1.17). Catalysed by 3-hydroxyacyl-CoA dehydrogenase / enoyl-CoA hydratase / 3-hydroxybutyryl-CoA epimerase: CFI11_07440.
3) (S)-3-Hydroxyhexadecanoyl-CoA <=> 3-Oxopalmitoyl-CoA. (S)-3-Hydroxyhexadecanoyl-CoA + NAD+ <=> 3-Oxopalmitoyl-CoA + NADH + H+ (R04737, EC 1.1.1.35). Catalysed by 3-hydroxyacyl-CoA dehydrogenase / enoyl-CoA hydratase / 3-hydroxybutyryl-CoA epimerase: CFI11_07440; 3-hydroxyacyl-CoA dehydrogenase: CFI11_05345, CFI11_21985.
4) 3-Oxopalmitoyl-CoA <=> Tetradecanoyl-CoA + Acetyl-CoA. Tetradecanoyl-CoA + Acetyl-CoA <=> CoA + 3-Oxopalmitoyl-CoA (R03991, EC 2.3.1.16). Catalysed by acetyl-CoA acyltransferase: CFI11_12005.
5) Tetradecanoyl-CoA => trans-Tetradec-2-enoyl-CoA. Tetradecanoyl-CoA + FAD <=> trans-Tetradec-2-enoyl-CoA + FADH2 (R03990, EC 1.3.8.7, 1.3.8.8). Catalysed by acyl-CoA dehydrogenase: CFI11_00415, CFI11_00820, CFI11_11850; long-chain-acyl-CoA dehydrogenase: CFI11_07465.
6) trans-Tetradec-2-enoyl-CoA <=> (S)-3-Hydroxytetradecanoyl-CoA. (S)-3-Hydroxytetradecanoyl-CoA <=> trans-Tetradec-2-enoyl-CoA + H2O (R04740, EC 4.2.1.17). Catalysed by 3-hydroxyacyl-CoA dehydrogenase / enoyl-CoA hydratase / 3-hydroxybutyryl-CoA epimerase: CFI11_07440.
7) (S)-3-Hydroxytetradecanoyl-CoA <=> 3-Oxotetradecanoyl-CoA. (S)-3-Hydroxytetradecanoyl-CoA + NAD+ <=> 3-Oxotetradecanoyl-CoA + NADH (R04739, EC 1.1.1.35). Catalysed by 3-hydroxyacyl-CoA dehydrogenase / enoyl-CoA hydratase / 3-hydroxybutyryl-CoA epimerase: CFI11_07440; 3-hydroxyacyl-CoA dehydrogenase: CFI11_05345, CFI11_21985.
8) 3-Oxotetradecanoyl-CoA <=> Lauroyl-CoA + Acetyl-CoA. Lauroyl-CoA + Acetyl-CoA <=> CoA + 3-Oxotetradecanoyl-CoA (R03858, EC 2.3.1.16). Catalysed by acetyl-CoA acyltransferase: CFI11_12005.
9) Lauroyl-CoA => 2-trans-Dodecenoyl-CoA. Lauroyl-CoA + FAD <=> 2-trans-Dodecenoyl-CoA + FADH2 (R03857, EC 1.3.8.7, 1.3.8.8). Catalysed by acyl-CoA dehydrogenase: CFI11_00415, CFI11_00820, CFI11_11850; long-chain-acyl-CoA dehydrogenase: CFI11_07465.
10) 2-trans-Dodecenoyl-CoA <=> (S)-3-Hydroxydodecanoyl-CoA. (S)-3-Hydroxydodecanoyl-CoA <=> 2-trans-Dodecenoyl-CoA + H2O (R04170, EC 4.2.1.17). Catalysed by 3-hydroxyacyl-CoA dehydrogenase / enoyl-CoA hydratase / 3-hydroxybutyryl-CoA epimerase: CFI11_07440.
11) (S)-3-Hydroxydodecanoyl-CoA <=> 3-Oxododecanoyl-CoA. (S)-3-Hydroxydodecanoyl-CoA + NAD+ <=> 3-Oxododecanoyl-CoA + NADH + H+ (R04741, EC 1.1.1.35). Catalysed by 3-hydroxyacyl-CoA dehydrogenase / enoyl-CoA hydratase / 3-hydroxybutyryl-CoA epimerase: CFI11_07440; 3-hydroxyacyl-CoA dehydrogenase: CFI11_05345, CFI11_21985.
12) 3-Oxododecanoyl-CoA <=> Decanoyl-CoA + Acetyl-CoA. Decanoyl-CoA + Acetyl-CoA <=> CoA + 3-Oxododecanoyl-CoA (R04742, EC 2.3.1.16). Catalysed by acetyl-CoA acyltransferase: CFI11_12005.
13) Decanoyl-CoA => trans-Dec-2-enoyl-CoA. Decanoyl-CoA + FAD <=> trans-Dec-2-enoyl-CoA + FADH2 (R04754, EC 1.3.8.7, 1.3.8.8). Catalysed by acyl-CoA dehydrogenase: CFI11_00415, CFI11_00820, CFI11_11850; long-chain-acyl-CoA dehydrogenase: CFI11_07465.
14) trans-Dec-2-enoyl-CoA <=> (S)-Hydroxydecanoyl-CoA. (S)-Hydroxydecanoyl-CoA <=> trans-Dec-2-enoyl-CoA + H2O (R04744, EC 4.2.1.17). Catalysed by 3-hydroxyacyl-CoA dehydrogenase / enoyl-CoA hydratase / 3-hydroxybutyryl-CoA epimerase: CFI11_07440.
15) (S)-Hydroxydecanoyl-CoA <=> 3-Oxodecanoyl-CoA. (S)-Hydroxydecanoyl-CoA + NAD+ <=> 3-Oxodecanoyl-CoA + NADH + H+ (R04743, EC 1.1.1.35). Catalysed by 3-hydroxyacyl-CoA dehydrogenase: CFI11_05345, CFI11_21985.
16) 3-Oxodecanoyl-CoA <=> Octanoyl-CoA + Acetyl-CoA. Octanoyl-CoA + Acetyl-CoA <=> CoA + 3-Oxodecanoyl-CoA (R03778, EC 2.3.1.16). Catalysed by acetyl-CoA acyltransferase: CFI11_12005.
17) Octanoyl-CoA => trans-Oct-2-enoyl-CoA. Octanoyl-CoA + FAD <=> trans-Oct-2-enoyl-CoA + FADH2 (R03777, EC 1.3.8.7, 1.3.8.8). Catalysed by acyl-CoA dehydrogenase: CFI11_00415, CFI11_00820, CFI11_11850; long-chain-acyl-CoA dehydrogenase: CFI11_07465.
18) trans-Oct-2-enoyl-CoA <=> (S)-3-Hydroxyoctanoyl-CoA. (S)-3-Hydroxyoctanoyl-CoA <=> trans-Oct-2-enoyl-CoA + H2O (R04746, EC 4.2.1.17). Catalysed by 3-hydroxyacyl-CoA dehydrogenase / enoyl-CoA hydratase / 3-hydroxybutyryl-CoA epimerase: CFI11_07440.
19) (S)-3-Hydroxyoctanoyl-CoA <=> 3-Oxooctanoyl-CoA. (S)-3-Hydroxyoctanoyl-CoA + NAD+ <=> 3-Oxooctanoyl-CoA + NADH + H+ (R04745, EC 1.1.1.35). Catalysed by 3-hydroxyacyl-CoA dehydrogenase / enoyl-CoA hydratase / 3-hydroxybutyryl-CoA epimerase: CFI11_07440; 3-hydroxyacyl-CoA dehydrogenase: CFI11_05345, CFI11_21985.
20) 3-Oxooctanoyl-CoA <=> Hexanoyl-CoA + Acetyl-CoA. Hexanoyl-CoA + Acetyl-CoA <=> CoA + 3-Oxooctanoyl-CoA (R04747, EC 2.3.1.16). Catalysed by acetyl-CoA acyltransferase: CFI11_12005.
21) Hexanoyl-CoA => trans-Hex-2-enoyl-CoA. Hexanoyl-CoA + FAD <=> trans-Hex-2-enoyl-CoA + FADH2 (R04751, EC 1.3.8.7, 1.3.8.8). Catalysed by acyl-CoA dehydrogenase: CFI11_00415, CFI11_00820, CFI11_11850; long-chain-acyl-CoA dehydrogenase: CFI11_07465.
22) trans-Hex-2-enoyl-CoA <=> (S)-Hydroxyhexanoyl-CoA. (S)-Hydroxyhexanoyl-CoA <=> trans-Hex-2-enoyl-CoA + H2O (R04749, EC 4.2.1.17). Catalysed by 3-hydroxyacyl-CoA dehydrogenase / enoyl-CoA hydratase / 3-hydroxybutyryl-CoA epimerase: CFI11_07440.
23) (S)-Hydroxyhexanoyl-CoA <=> 3-Oxohexanoyl-CoA. (S)-Hydroxyhexanoyl-CoA + NAD+ <=> 3-Oxohexanoyl-CoA + NADH + H+ (R04748, EC 1.1.1.35). Catalysed by 3-hydroxyacyl-CoA dehydrogenase / enoyl-CoA hydratase / 3-hydroxybutyryl-CoA epimerase: CFI11_07440; 3-hydroxyacyl-CoA dehydrogenase: CFI11_05345, CFI11_21985.
24) 3-Oxohexanoyl-CoA <=> Butanoyl-CoA + Acetyl-CoA. Acetyl-CoA + Butanoyl-CoA <=> CoA + 3-Oxohexanoyl-CoA (R01177, EC 2.3.1.16, 2.3.1.9). Catalysed by acetyl-CoA C-acetyltransferase: CFI11_00980, CFI11_04185, CFI11_07450, CFI11_21530, CFI11_12005.
25) Butanoyl-CoA => Crotonoyl-CoA. Butanoyl-CoA + FAD <=> FADH2 + Crotonoyl-CoA (R01175, EC 1.3.8.7). Catalysed by acyl-CoA dehydrogenase: CFI11_00415, CFI11_00820, CFI11_11850.
26) Crotonoyl-CoA <=> (S)-3-Hydroxybutanoyl-CoA. (S)-3-Hydroxybutanoyl-CoA <=> Crotonoyl-CoA + H2O (R03026, EC 4.2.1.17). Catalysed by 3-hydroxyacyl-CoA dehydrogenase / enoyl-CoA hydratase / 3-hydroxybutyryl-CoA epimerase: CFI11_07440.
27) (S)-3-Hydroxybutanoyl-CoA <=> Acetoacetyl-CoA. (S)-3-Hydroxybutanoyl-CoA + NAD+ <=> Acetoacetyl-CoA + NADH + H+ (R01975, EC 1.1.1.35). Catalysed by 3-hydroxyacyl-CoA dehydrogenase / enoyl-CoA hydratase / 3-hydroxybutyryl-CoA epimerase: CFI11_07440; 3-hydroxyacyl-CoA dehydrogenase: CFI11_05345, CFI11_21985.
28) Acetoacetyl-CoA <=> Acetyl-CoA. 2 Acetyl-CoA <=> CoA + Acetoacetyl-CoA (R00238, EC 2.3.1.16, 2.3.1.9). Catalysed by acetyl-CoA C-acetyltransferase: CFI11_00980, CFI11_04185, CFI11_07450, CFI11_21530, CFI11_12005.

## Further reactions
- Hexadecanoic acid <=> Palmitoyl-CoA. ATP + Hexadecanoic acid + CoA <=> AMP + Palmitoyl-CoA + Diphosphate (R01280, EC 6.2.1.3). Catalysed by long-chain-fatty-acid---CoA ligase: CFI11_03920, CFI11_05370, CFI11_15295, CFI11_17755.
- (S)-3-Hydroxybutanoyl-CoA <=> (R)-3-Hydroxybutanoyl-CoA (R03276, EC 5.1.2.3). Catalysed by 3-hydroxyacyl-CoA dehydrogenase / enoyl-CoA hydratase / 3-hydroxybutyryl-CoA epimerase: CFI11_07440.
- Glutaryl-CoA => Crotonoyl-CoA. Glutaryl-CoA + FAD <=> FADH2 + Crotonoyl-CoA + CO2 (R02487, EC 1.3.8.6). Catalysed by glutaryl-CoA dehydrogenase: CFI11_11780.
- Primary alcohol <=> Aldehyde. Primary alcohol + NAD+ <=> Aldehyde + NADH + H+ (R00623, EC 1.1.1.1). Catalysed by S-(hydroxymethyl)glutathione dehydrogenase / alcohol dehydrogenase: CFI11_01375; alcohol dehydrogenase, propanol-preferring: CFI11_00135.
- Aldehyde <=> Fatty acid. Aldehyde + NAD+ + H2O <=> Fatty acid + NADH + H+ (R00631, EC 1.2.1.3). Catalysed by aldehyde dehydrogenase (NAD+): CFI11_19175, CFI11_21365, CFI11_21475, CFI11_23620.
- Fatty acid => omega-Hydroxy fatty acid. Fatty acid + Oxygen + 2 Reduced rubredoxin + 2 H+ <=> omega-Hydroxy fatty acid + 2 Oxidized rubredoxin + H2O (R01347, EC 1.14.15.3). Catalysed by alkane 1-monooxygenase: CFI11_16135, CFI11_21755.
- Oxidized rubredoxin => Reduced rubredoxin. 2 Reduced rubredoxin + NAD+ + H+ <=> 2 Oxidized rubredoxin + NADH (R02000, EC 1.18.1.3). Catalysed by 3-phenylpropionate/trans-cinnamate dioxygenase ferredoxin reductase component: CFI11_18195.
- Reduced rubredoxin + Alkane => Primary alcohol + Oxidized rubredoxin. Alkane + 2 Reduced rubredoxin + Oxygen + 2 H+ <=> 2 Oxidized rubredoxin + Primary alcohol + H2O (R02281, EC 1.14.15.3). Catalysed by alkane 1-monooxygenase: CFI11_16135, CFI11_21755.

## Modules complete in this genome
- beta-Oxidation, acyl-CoA synthesis (M00086)
- beta-Oxidation (M00087)
